A KEGG organism pathway
Organism: Companilactobacillus heilongjiangensis (Prokaryotes > Bacteria > Bacilli > Companilactobacillus)
The steps and any description are KEGG's general ones. This genome's genes are matched to them by orthology.

## Reaction sequence 1
(1) D-Fructose 6-phosphate => D-Glucosamine 6-phosphate. L-Glutamine + D-Fructose 6-phosphate <=> L-Glutamate + D-Glucosamine 6-phosphate (R00768, EC 2.6.1.16). Catalysed by glutamine---fructose-6-phosphate transaminase (isomerizing): JP39_03145.
(2) D-Glucosamine 6-phosphate <=> alpha-D-Glucosamine 1-phosphate. alpha-D-Glucosamine 1-phosphate <=> D-Glucosamine 6-phosphate (R02060, EC 5.4.2.10). Catalysed by phosphoglucosamine mutase: JP39_03140.
(3) alpha-D-Glucosamine 1-phosphate => N-Acetyl-alpha-D-glucosamine 1-phosphate. Acetyl-CoA + alpha-D-Glucosamine 1-phosphate <=> CoA + N-Acetyl-alpha-D-glucosamine 1-phosphate (R05332, EC 2.3.1.157). Catalysed by bifunctional UDP-N-acetylglucosamine pyrophosphorylase / glucosamine-1-phosphate N-acetyltransferase: JP39_01620.
(4) N-Acetyl-alpha-D-glucosamine 1-phosphate => UDP-N-acetyl-alpha-D-glucosamine. UTP + N-Acetyl-alpha-D-glucosamine 1-phosphate <=> Diphosphate + UDP-N-acetyl-alpha-D-glucosamine (R00416, EC 2.7.7.23). Catalysed by bifunctional UDP-N-acetylglucosamine pyrophosphorylase / glucosamine-1-phosphate N-acetyltransferase: JP39_01620.
(5) UDP-N-acetyl-alpha-D-glucosamine => UDP-N-acetyl-3-(1-carboxyvinyl)-D-glucosamine. Phosphoenolpyruvate + UDP-N-acetyl-alpha-D-glucosamine <=> UDP-N-acetyl-3-(1-carboxyvinyl)-D-glucosamine + Orthophosphate (R00660, EC 2.5.1.7). Catalysed by UDP-N-acetylglucosamine 1-carboxyvinyltransferase: JP39_01670, JP39_04475.
(6) UDP-N-acetyl-3-(1-carboxyvinyl)-D-glucosamine => UDP-N-acetylmuramate. UDP-N-acetylmuramate + NAD+ <=> UDP-N-acetyl-3-(1-carboxyvinyl)-D-glucosamine + NADH + H+ (R03191, EC 1.3.1.98). Catalysed by UDP-N-acetylmuramate dehydrogenase: murB (JP39_03120). Alternatively: UDP-N-acetylmuramate + NADP+ <=> UDP-N-acetyl-3-(1-carboxyvinyl)-D-glucosamine + NADPH + H+ (R03192, EC 1.3.1.98). Catalysed by UDP-N-acetylmuramate dehydrogenase: murB.

## Reaction sequence 2
(1) alpha-D-Glucose => alpha-D-Glucose 6-phosphate. ATP + alpha-D-Glucose <=> ADP + alpha-D-Glucose 6-phosphate (R01786, EC 2.7.1.2). Catalysed by glucokinase: JP39_07130.
(2) alpha-D-Glucose 6-phosphate <=> D-Glucose 1-phosphate. D-Glucose 1-phosphate <=> alpha-D-Glucose 6-phosphate (R00959, EC 5.4.2.2). Catalysed by phosphoglucomutase: JP39_08010.
(3) D-Glucose 1-phosphate <=> UDP-glucose. UTP + D-Glucose 1-phosphate <=> Diphosphate + UDP-glucose (R00289, EC 2.7.7.9). Catalysed by UTP--glucose-1-phosphate uridylyltransferase: JP39_08780.

## Reaction sequence 3
(1) alpha-D-Galactose => alpha-D-Galactose 1-phosphate. ATP + alpha-D-Galactose <=> ADP + alpha-D-Galactose 1-phosphate (R01092, EC 2.7.1.6). Catalysed by galactokinase: JP39_08710.
(2) alpha-D-Galactose 1-phosphate <=> UDP-alpha-D-galactose. UDP-glucose + alpha-D-Galactose 1-phosphate <=> D-Glucose 1-phosphate + UDP-alpha-D-galactose (R00955, EC 2.7.7.12). Catalysed by UDPglucose--hexose-1-phosphate uridylyltransferase: JP39_08715.

## Reaction sequence 4
(1) UDP-glucose <=> UDP-alpha-D-galactose (R00291, EC 5.1.3.2). Catalysed by UDP-glucose 4-epimerase: JP39_06525.
(2) UDP-alpha-D-galactose <=> UDP-alpha-D-galactofuranose (R00505, EC 5.4.99.9). Catalysed by UDP-galactopyranose mutase: JP39_09385.

## Further reactions
- D-Fructose 6-phosphate <=> D-Mannose 6-phosphate. D-Mannose 6-phosphate <=> D-Fructose 6-phosphate (R00772, EC 5.3.1.8). Catalysed by mannose-6-phosphate isomerase: JP39_02580.
- D-Glucosamine 6-phosphate => D-Fructose 6-phosphate. D-Glucosamine 6-phosphate + H2O <=> D-Fructose 6-phosphate + Ammonia (R00765, EC 3.5.99.6). Catalysed by glucosamine-6-phosphate deaminase: JP39_11880.
- UDP-N-acetyl-alpha-D-glucosamine <=> UDP-N-acetyl-D-mannosamine (R00420, EC 5.1.3.14). Catalysed by UDP-N-acetylglucosamine 2-epimerase (non-hydrolysing): JP39_08805.
- N-Acetyl-D-mannosamine 6-phosphate <=> N-Acetyl-D-glucosamine 6-phosphate. N-Acetyl-D-glucosamine 6-phosphate <=> N-Acetyl-D-mannosamine 6-phosphate (R02087, EC 5.1.3.9). Catalysed by N-acylglucosamine-6-phosphate 2-epimerase: JP39_03760.
- N-Acetyl-D-glucosamine 6-phosphate => D-Glucosamine 6-phosphate. N-Acetyl-D-glucosamine 6-phosphate + H2O <=> D-Glucosamine 6-phosphate + Acetate (R02059, EC 3.5.1.25). Catalysed by N-acetylglucosamine-6-phosphate deacetylase: JP39_00895, JP39_00905.
- N-Acetyl-D-glucosamine => N-Acetyl-D-glucosamine 6-phosphate. Protein N(pi)-phospho-L-histidine + N-Acetyl-D-glucosamine <=> Protein histidine + N-Acetyl-D-glucosamine 6-phosphate (R05199, EC 2.7.1.193). Catalysed by sugar PTS system EIIA component: JP39_00140, JP39_03015, JP39_03560, JP39_05650; N-acetylglucosamine PTS system EIICBA or EIICB component: JP39_02275.
- N-Acetylmuramic acid 6-phosphate <=> N-Acetyl-D-glucosamine 6-phosphate. (R)-Lactate + N-Acetyl-D-glucosamine 6-phosphate <=> N-Acetylmuramic acid 6-phosphate + H2O (R08555, EC 4.2.1.126). Catalysed by N-acetylmuramic acid 6-phosphate etherase: murQ (JP39_00260), JP39_04245.
- N-Acetylmuramate => N-Acetylmuramic acid 6-phosphate. N-Acetylmuramate + Protein N(pi)-phospho-L-histidine <=> N-Acetylmuramic acid 6-phosphate + Protein histidine (R08559, EC 2.7.1.192). Catalysed by sugar PTS system EIIA component: JP39_00140, JP39_03015, JP39_03560, JP39_05650.
- alpha-D-Glucose 6-phosphate <=> beta-D-Fructose 6-phosphate (R02740, EC 5.3.1.9). Catalysed by glucose-6-phosphate isomerase: pgi (JP39_03630).
- alpha-D-Glucose 6-phosphate <=> D-Fructose 6-phosphate (R13199, EC 5.3.1.9). Catalysed by glucose-6-phosphate isomerase: pgi.
- D-Glucose 1-phosphate <=> ADP-glucose. ATP + D-Glucose 1-phosphate <=> Diphosphate + ADP-glucose (R00948, EC 2.7.7.27). Catalysed by glucose-1-phosphate adenylyltransferase: JP39_11015, glgC (JP39_11020).
- UDP-L-arabinose <=> UDP-L-arabinofuranose (R09009, EC 5.4.99.9). Catalysed by UDP-galactopyranose mutase: JP39_09385.
- D-Mannose => D-Mannose 6-phosphate. Protein N(pi)-phospho-L-histidine + D-Mannose <=> Protein histidine + D-Mannose 6-phosphate (R02630, EC 2.7.1.191). Catalysed by mannose PTS system EIIA component: JP39_00875; mannose PTS system EIIAB component: JP39_02285, JP39_04235; mannose PTS system EIIC component: JP39_00865, JP39_02290, JP39_04225; mannose PTS system EIID component: JP39_00870, JP39_02295, JP39_04230.
- D-Fructose => D-Fructose 6-phosphate. ATP + D-Fructose <=> ADP + D-Fructose 6-phosphate (R00760, EC 2.7.1.4). Catalysed by fructokinase: JP39_03715, JP39_12230.
- D-Glucose => alpha-D-Glucose 6-phosphate. Protein N(pi)-phospho-L-histidine + D-Glucose <=> Protein histidine + alpha-D-Glucose 6-phosphate (R02738, EC 2.7.1.199). Catalysed by sugar PTS system EIIA component: JP39_00140, JP39_03015, JP39_03560, JP39_05650.
- N-Acetyl-D-galactosamine => N-Acetyl-D-galactosamine 6-phosphate. N-Acetyl-D-galactosamine + Protein N(pi)-phospho-L-histidine <=> N-Acetyl-D-galactosamine 6-phosphate + Protein histidine (R08366, EC 2.7.1.-). Catalysed by N-acetylgalactosamine PTS system EIIA component: JP39_10805.
- D-Galactosamine => D-Galactosamine 6-phosphate. D-Galactosamine + Protein N(pi)-phospho-L-histidine <=> D-Galactosamine 6-phosphate + Protein histidine (R08367, EC 2.7.1.-). Catalysed by N-acetylgalactosamine PTS system EIIA component: JP39_10805.

The pathway described above: Amino sugar and nucleotide sugar metabolism - Companilactobacillus heilongjiangensis
KEGG pathway lhi00520
Class: Metabolism > Glycan biosynthesis and metabolism

## Modules complete in this genome
- UDP-Glc biosynthesis, Glc => UDP-Glc (M00549)
- UDP-Gal biosynthesis, Gal => UDP-Gal (M00554)
- UDP-GlcNAc biosynthesis, prokaryotes, Fru-6P => UDP-GlcNAc (M00909)
- UDP-MurNAc biosynthesis, Fru-6P => UDP-MurNAc (M00995)
- UDP-Galf biosynthesis, UDP-Glc => UDP-Galf (M01004)
